Heme biosynthesis in Ignisphaera aggregans DSM 17230

Genome GCA_000145985.1 (Crenarchaeota); 3 of 14 orthologous groups present.

- GlnS, Glutamyl-tRNA synthetase (COG0008; EC 6.1.1.17): Igag_0204 (ADM27053.1, 585 aa)
  tRNA(Glu) + L-glutamate + ATP = L-glutamyl-tRNA(Glu) + AMP + diphosphate
- HemL, Glutamate-1-semialdehyde aminotransferase (COG0001; EC 5.4.3.8): Igag_1700 (ADM28497.1, 453 aa)
  (S)-4-amino-5-oxopentanoate = 5-aminolevulinate
- HemE, Uroporphyrinogen-III decarboxylase (COG0407; EC 4.1.1.37): Igag_1798 (ADM28595.1, 443 aa)
  uroporphyrinogen III + 4 H(+) = coproporphyrinogen III + 4 CO2
Not found in this genome: HemA (COG0373), HemB (COG0113), HemC (COG0181), HemD (COG1587), HemF (COG0408), HemN (COG0635), FldA (COG0716), HemY (COG1232), HemJ (COG1981), HemH (COG0276), CysG2 (COG1648)
